# Chloroalkane and chloroalkene degradation - Shewanella denitrificans
KEGG pathway sdn00625
Organism: Shewanella denitrificans (Prokaryotes > Bacteria > other Gammaproteobacteria > Shewanella)
Derived from the reference map by orthology, which does not show that the pathway is active here.
Class: Metabolism > Xenobiotics biodegradation and metabolism

[Reactions]
* trans-3-Chloro-2-propene-1-ol => trans-3-Chloroallyl aldehyde. trans-3-Chloro-2-propene-1-ol + NAD+ <=> trans-3-Chloroallyl aldehyde + NADH + H+ (R05233, EC 1.1.1.1). Catalysed by S-(hydroxymethyl)glutathione dehydrogenase / alcohol dehydrogenase: Sden_3767; acetaldehyde dehydrogenase / alcohol dehydrogenase: Sden_2000; alcohol dehydrogenase: Sden_2578.
* cis-3-Chloro-2-propene-1-ol => cis-3-Chloroallyl aldehyde. cis-3-Chloro-2-propene-1-ol + NAD+ <=> cis-3-Chloroallyl aldehyde + NADH + H+ (R05234, EC 1.1.1.1). Catalysed by S-(hydroxymethyl)glutathione dehydrogenase / alcohol dehydrogenase: Sden_3767; acetaldehyde dehydrogenase / alcohol dehydrogenase: Sden_2000; alcohol dehydrogenase: Sden_2578.
